Pathway: Tryptophan metabolism - Podospora pseudocomata
KEGG pathway ppsd00380
Organism: Podospora pseudocomata (Eukaryotes > Fungi > Ascomycetes > Sordariomycetes)
Projected from a reference pathway through KEGG orthologs, so not all of it need apply to this organism.
Class: Metabolism > Amino acid metabolism

## Tryptophan metabolism, tryptophan => kynurenine => 2-aminomuconate (module M00038, partly present)
(1) L-Tryptophan => L-Formylkynurenine. L-Tryptophan + Oxygen <=> L-Formylkynurenine (R00678, EC 1.13.11.52). Catalysed by indoleamine 2,3-dioxygenase: QC762_201070 (87906906), BNA2 (87909499), QC762_700760 (87912846).
(2) L-Formylkynurenine => L-Kynurenine. Reaction R01959. No gene is listed for this step.
(3) L-Kynurenine => 3-Hydroxy-L-kynurenine. L-Kynurenine + Oxygen + NADPH + H+ <=> 3-Hydroxy-L-kynurenine + NADP+ + H2O (R01960, EC 1.14.13.9). Catalysed by kynurenine 3-monooxygenase: BNA4 (87911534).
(4) 3-Hydroxy-L-kynurenine => 3-Hydroxyanthranilate. 3-Hydroxy-L-kynurenine + H2O <=> 3-Hydroxyanthranilate + L-Alanine (R02668, EC 3.7.1.3). Catalysed by kynureninase: BNA5_1 (87912847), BNA5_2 (87913380).
(5) 3-Hydroxyanthranilate => 2-Amino-3-carboxymuconate semialdehyde. 3-Hydroxyanthranilate + Oxygen <=> 2-Amino-3-carboxymuconate semialdehyde (R02665, EC 1.13.11.6). Catalysed by 3-hydroxyanthranilate 3,4-dioxygenase: BNA1 (87904722).
(6) 2-Amino-3-carboxymuconate semialdehyde => 2-Aminomuconate semialdehyde. 2-Amino-3-carboxymuconate semialdehyde <=> 2-Aminomuconate semialdehyde + CO2 (R04323, EC 4.1.1.45). Catalysed by aminocarboxymuconate-semialdehyde decarboxylase: QC762_105430 (87904841).
(7) 2-Aminomuconate semialdehyde => 2-Aminomuconate. 2-Aminomuconate semialdehyde + NAD+ + H2O <=> 2-Aminomuconate + H+ + NADH (R03889, EC 1.2.1.32). Catalysed by aminomuconate-semialdehyde dehydrogenase: QC762_105420 (87904840).

## Further reactions
  L-Tryptophan => Indole. L-Tryptophan + H2O <=> Indole + Pyruvate + Ammonia (R00673, EC 4.1.99.1). Catalysed by tryptophanase: QC762_401090 (87909469).
  3-Hydroxyanthranilate => Cinnavalininate. 2 3-Hydroxyanthranilate + 4 Oxygen <=> Cinnavalininate + 2 Superoxide + 2 Hydrogen peroxide + 2 H+ (R02670, EC 1.11.1.21, 1.11.1.6). Catalysed by catalase: CAT1 (87911136), QC762_701060 (87912878), CAT3 (87912930), cat1 (87913182); catalase-peroxidase: QC762_611240 (87912710).
  Indole-3-acetaldehyde => Indole-3-acetate. Indole-3-acetaldehyde + NAD+ + H2O <=> Indole-3-acetate + NADH + H+ (R02678, EC 1.2.1.3). Catalysed by aldehyde dehydrogenase (NAD+): ALD2 (87904091), QC762_404550 (87909820), ALD5 (87912100).
  (Indol-3-yl)acetamide => Indole-3-acetate. (Indol-3-yl)acetamide + H2O <=> Indole-3-acetate + Ammonia (R03096, EC 3.5.1.4). Catalysed by amidase: QC762_0066030 (87903342), QC762_106410 (87904944), QC762_118150 (87906158), QC762_305665 (87908767), QC762_605010 (87912102), QC762_608890 (87912474), QC762_611400 (87912725).
  3-Indoleacetonitrile => Indole-3-acetate. 3-Indoleacetonitrile + 2 H2O <=> Indole-3-acetate + Ammonia (R03093, EC 3.5.5.1). Catalysed by nitrilase: QC762_0027220 (87902715), QC762_305180 (87908722), QC762_309820 (87909186).
  L-Formylkynurenine => Formylanthranilate. L-Formylkynurenine + H2O <=> Formylanthranilate + L-Alanine (R03936, EC 3.7.1.3). Catalysed by kynureninase: BNA5_1, BNA5_2.
  L-Kynurenine => Anthranilate. L-Kynurenine + H2O <=> Anthranilate + L-Alanine (R00987, EC 3.7.1.3). Catalysed by kynureninase: BNA5_1, BNA5_2.
  L-Kynurenine => 4-(2-Aminophenyl)-2,4-dioxobutanoate. L-Kynurenine + 2-Oxoglutarate <=> 4-(2-Aminophenyl)-2,4-dioxobutanoate + L-Glutamate (R01956, EC 2.6.1.7). Catalysed by kynurenine aminotransferase: BNA3 (87908793).
  3-Hydroxy-L-kynurenine => 4-(2-Amino-3-hydroxyphenyl)-2,4-dioxobutanoate. 3-Hydroxy-L-kynurenine + 2-Oxoglutarate <=> 4-(2-Amino-3-hydroxyphenyl)-2,4-dioxobutanoate + L-Glutamate (R04171, EC 2.6.1.7). Catalysed by kynurenine aminotransferase: BNA3.
  3-Hydroxykynurenamine => 4,8-Dihydroxyquinoline. 3-Hydroxykynurenamine + Oxygen <=> 4,8-Dihydroxyquinoline + Ammonia + Hydrogen peroxide (R04907, EC 1.4.3.4). Catalysed by monoamine oxidase: QC762_403920 (87909759).
  2-Oxoadipate => Glutaryl-CoA. 2-Oxoadipate + CoA + NAD+ <=> Glutaryl-CoA + CO2 + NADH + H+ (R01933, EC 1.2.1.-). Catalysed by dihydrolipoyl dehydrogenase: LPD1 (87910910); 2-oxoglutarate dehydrogenase E2 component (dihydrolipoamide succinyltransferase): KGD2 (87910868).
  Glutaryl-CoA => Crotonoyl-CoA. Glutaryl-CoA + Electron-transferring flavoprotein <=> Crotonoyl-CoA + Reduced electron-transferring flavoprotein + CO2 (R02488, EC 1.3.8.6). Catalysed by glutaryl-CoA dehydrogenase: QC762_509550 (87911269).
  Crotonoyl-CoA => (S)-3-Hydroxybutanoyl-CoA. (S)-3-Hydroxybutanoyl-CoA <=> Crotonoyl-CoA + H2O (R03026, EC 4.2.1.17). Catalysed by enoyl-CoA hydratase: QC762_600075 (87911609), QC762_710210 (87913774).
  Acetoacetyl-CoA => Acetyl-CoA. 2 Acetyl-CoA <=> CoA + Acetoacetyl-CoA (R00238, EC 2.3.1.9). Catalysed by acetyl-CoA C-acetyltransferase: ERG10 (87905227), QC762_601590 (87911765).
  5-Hydroxy-L-tryptophan => 5-Hydroxy-N-formylkynurenine. 5-Hydroxy-L-tryptophan + Oxygen <=> 5-Hydroxy-N-formylkynurenine (R02702, EC 1.13.11.52). Catalysed by indoleamine 2,3-dioxygenase: QC762_201070, BNA2, QC762_700760.
  5-Hydroxykynurenamine => 4,6-Dihydroxyquinoline. 5-Hydroxykynurenamine + H2O + Oxygen <=> 4,6-Dihydroxyquinoline + Ammonia + Hydrogen peroxide + H2O (R04908, EC 1.4.3.4). Catalysed by monoamine oxidase: QC762_403920.
  Serotonin => 5-Hydroxyindoleacetaldehyde. Serotonin + H2O + Oxygen <=> 5-Hydroxyindoleacetaldehyde + Ammonia + Hydrogen peroxide (R02908, EC 1.4.3.4). Catalysed by monoamine oxidase: QC762_403920.
  5-Hydroxyindoleacetaldehyde => 5-Hydroxyindoleacetate. 5-Hydroxyindoleacetaldehyde + NAD+ + H2O <=> 5-Hydroxyindoleacetate + H+ + NADH (R04903, EC 1.2.1.3). Catalysed by aldehyde dehydrogenase (NAD+): ALD2, QC762_404550, ALD5.
  Serotonin => Formyl-5-hydroxykynurenamine. Serotonin + Oxygen <=> Formyl-5-hydroxykynurenamine (R02909, EC 1.13.11.52). Catalysed by indoleamine 2,3-dioxygenase: QC762_201070, BNA2, QC762_700760.
  Melatonin => Formyl-N-acetyl-5-methoxykynurenamine. Melatonin + Oxygen <=> Formyl-N-acetyl-5-methoxykynurenamine (R03628, EC 1.13.11.52). Catalysed by indoleamine 2,3-dioxygenase: QC762_201070, BNA2, QC762_700760.
  Melatonin => 6-Hydroxymelatonin. Melatonin + [Reduced NADPH---hemoprotein reductase] + Oxygen <=> 6-Hydroxymelatonin + [Oxidized NADPH---hemoprotein reductase] + H2O (R03629, EC 1.14.14.1). Catalysed by cytochrome P450 / NADPH-cytochrome P450 reductase: QC762_0088670 (87903790), QC762_110820 (87905412), QC762_124450 (87906769), QC762_506770 (87911005).
  Tryptamine => Indole-3-acetaldehyde. Tryptamine + H2O + Oxygen <=> Indole-3-acetaldehyde + Ammonia + Hydrogen peroxide (R02173, EC 1.4.3.4). Catalysed by monoamine oxidase: QC762_403920.

## Other genes on the map
  ARO8_2 (87905279): Aromatic/aminoadipate aminotransferase 1 [K00838; EC 2.6.1.57, 2.6.1.39, 2.6.1.27, 2.6.1.5]

## Compounds on the reference map, across all species
Acetyl-CoA; L-Tryptophan; Anthranilate; 2-Oxoadipate; L-Kynurenine; Indolepyruvate; Acetoacetyl-CoA; Tryptamine; Indole; Glutaryl-CoA; 3-Hydroxyanthranilate; Indole-3-acetaldehyde; 5-Hydroxy-L-tryptophan; Serotonin; Crotonoyl-CoA; Indole-3-acetate; Indole-3-ethanol; N-Acetylserotonin; 7,8-Dihydroxykynurenate; (S)-3-Hydroxybutanoyl-CoA; 7,8-Dihydro-7,8-dihydroxykynurenate; 4-(2-Aminophenyl)-2,4-dioxobutanoate; Melatonin; 4-Hydroxy-2-quinolinecarboxylic acid; 2-Aminophenol; 2-Aminophenoxazin-3-one; N-Acetylisatin; 2-Aminomuconate; N-Acetylindoxyl; Xanthurenic acid; (Indol-3-yl)acetamide; L-Formylkynurenine; 2,3-Dihydroxyindole; Indole-3-acetaldehyde oxime; 3-Indoleacetonitrile; 3-Hydroxy-L-kynurenine; (Indol-3-yl)glycolaldehyde; gamma-Oxalocrotonate; 2-Formylaminobenzaldehyde; Quinolinate; 2-Aminomuconate semialdehyde; 2-Amino-3-carboxymuconate semialdehyde; 5-Hydroxyindoleacetaldehyde; 5-Hydroxyindoleacetate; 3-Hydroxykynurenamine; 4,8-Dihydroxyquinoline; 5-Hydroxykynurenamine; 4,6-Dihydroxyquinoline; Cinnavalininate; 5-(3'-Carboxy-3'-oxopropenyl)-4,6-dihydroxypicolinate; Formyl-N-acetyl-5-methoxykynurenamine; 6-Hydroxymelatonin; 3-Methylindolepyruvate; 4-(2-Amino-3-hydroxyphenyl)-2,4-dioxobutanoate; 5-Hydroxyindolepyruvate; Formyl-5-hydroxykynurenamine; 5-Hydroxy-N-formylkynurenine; 5-Hydroxykynurenine; 4-(2-Amino-5-hydroxyphenyl)-2,4-dioxobutanoate; Formylanthranilate; 5-(2'-Formylethyl)-4,6-dihydroxypicolinate; 5-(2'-Carboxyethyl)-4,6-dihydroxypicolinate; 5-(3'-Carboxy-3'-oxopropyl)-4,6-dihydroxypicolinate; Indoxyl; 5-Methoxytryptamine; 5-Methoxyindoleacetate; 6-Hydroxykynurenate; 8-Methoxykynurenate; 3-Methoxyanthranilate; 5-Hydroxyindoleacetylglycine; 3-Methyldioxyindole; 2-Formaminobenzoylacetate; Glucobrassicin; N-Methylserotonin; N-Methyltryptamine; Skatole; Picolinic acid; Indolylmethylthiohydroximate; Indolylmethyl-desulfoglucosinolate; S-(Indolylmethylthiohydroximoyl)-L-cysteine; N-Hydroxyl-tryptamine; (R)-(Indol-3-yl)lactate; 2-Oxoindole-3-acetate

## Related pathways
  Glycolysis / Gluconeogenesis; Phenylalanine, tyrosine and tryptophan biosynthesis; Nicotinate and nicotinamide metabolism
